UDP-alpha-D-glucuronate biosynthesis in Marinicauda salina

Class: Nucleotide-sugar biosynthesis. Proteins placed by automatic annotation (unreviewed entries).

Sub-pathway: UDP-alpha-D-glucuronate from UDP-alpha-D-glucose
Step 1 of 1: UDP-glucose 6-dehydrogenase (EC 1.1.1.22). Genes: DDZ18_03590 (A0A2U2BXE8)
  UDP-alpha-D-glucose + 2 NAD(+) + H2O = UDP-alpha-D-glucuronate + 2 NADH + 3 H(+) [RHEA:23596]
